Phospholipid metabolism in Inconstantimicrobium porci

Class: Lipid metabolism. Proteins placed by automatic annotation (unreviewed entries).

Member: acyl phosphate:glycerol-3-phosphate acyltransferase (EC 2.3.1.275). Genes: plsY (FYJ33_07925, A0A7X2MYA8)
  an acyl phosphate + sn-glycerol 3-phosphate = a 1-acyl-sn-glycero-3-phosphate + phosphate [RHEA:34075]
Member: phosphate acyltransferase (EC 2.3.1.274). Genes: plsX (FYJ33_01540, A0A7X2MW13)
  a fatty acyl-[ACP] + phosphate = an acyl phosphate + holo-[ACP] [RHEA:42292]
